D-glycero-D-manno-heptose 7-phosphate biosynthesis in Pseudomonas oryzae

Class: Carbohydrate biosynthesis. Proteins placed by automatic annotation (unreviewed entries).

Sub-pathway: D-glycero-alpha-D-manno-heptose 7-phosphate and D-glycero-beta-D-manno-heptose 7-phosphate from sedoheptulose 7-phosphate
Step 1 of 1: D-sedoheptulose-7-phosphate isomerase (EC 5.3.1.28). Genes: gmhA (SAMN05216221_0138, A0A1H1LF61)
  2 D-sedoheptulose 7-phosphate = D-glycero-alpha-D-manno-heptose 7-phosphate + D-glycero-beta-D-manno-heptose 7-phosphate [RHEA:27489]
